Organism: Avicennia marina
Source: MapMan bin assignment (PLAZA 5.0)

Genes assigned to this bin (3):
- MSTRG.11387
- MSTRG.4422
- MSTRG.9631

MapMan bin: Chromatin organisation > histone chaperone activities > histone chaperone (NRP)
Identifier: 12.2.7
Parent bin: Chromatin organisation > histone chaperone activities
